Multi-process regulation > Programmed Cell Death (PCD) system
Punica granatum, MapMan bin assignment (PLAZA 5.0)

Identifier: 27.2
Parent bin: Multi-process regulation
Child terms with annotated genes: Multi-process regulation > Programmed Cell Death (PCD) system > PCD regulatory protein (LSD/LOL) (3); Multi-process regulation > Programmed Cell Death (PCD) system > PCD regulatory factor (ILP) (2); Multi-process regulation > Programmed Cell Death (PCD) system > PCD regulatory protein (CAD1) (2); Multi-process regulation > Programmed Cell Death (PCD) system > PCD regulatory protein (NSL1) (1); Multi-process regulation > Programmed Cell Death (PCD) system > PCD suppressor (BI-1) (1); Multi-process regulation > Programmed Cell Death (PCD) system > vacuole-mediated cell death (13); Multi-process regulation > Programmed Cell Death (PCD) system > PCD suppressor (BON) (3); Multi-process regulation > Programmed Cell Death (PCD) system > BON-interacting PCD co-suppressor (BAP) (4); Multi-process regulation > Programmed Cell Death (PCD) system > PCD suppressor protein kinase (ADI3) (2); Multi-process regulation > Programmed Cell Death (PCD) system > PCD regulatory factor (PDCD5) (1); Multi-process regulation > Programmed Cell Death (PCD) system > CPR5-CKI signalling pathway (5)

Multi-process regulation > Programmed Cell Death (PCD) system > PCD regulatory protein (LSD/LOL) (3):
- PGR031G1675
- PGR083G1218
- PGR042G1810

Multi-process regulation > Programmed Cell Death (PCD) system > PCD regulatory factor (ILP) (2):
PGR031G3691 PGR044G1254

Multi-process regulation > Programmed Cell Death (PCD) system > PCD regulatory protein (CAD1) (2):
PGR101G0005, PGR031G0241

Multi-process regulation > Programmed Cell Death (PCD) system > PCD regulatory protein (NSL1) (1):
- PGR042G3143

Multi-process regulation > Programmed Cell Death (PCD) system > PCD suppressor (BI-1) (1):
- PGR042G0532

Multi-process regulation > Programmed Cell Death (PCD) system > vacuole-mediated cell death (13):
PGR031G0810 PGR031G2111 PGR031G3258 PGR031G3549 PGR031G3914 PGR042G1848 PGR042G2395 PGR042G3174 PGR044G1704 PGR044G2372 PGR142G0653 PGR142G3904 PGR142G4465

Multi-process regulation > Programmed Cell Death (PCD) system > PCD suppressor (BON) (3):
- PGR042G1880
- PGR083G0590
- PGR083G0952

Multi-process regulation > Programmed Cell Death (PCD) system > BON-interacting PCD co-suppressor (BAP) (4):
PGR031G2634, PGR031G2954, PGR042G3453, PGR042G2409

Multi-process regulation > Programmed Cell Death (PCD) system > PCD suppressor protein kinase (ADI3) (2):
PGR004G1050, PGR042G3336

Multi-process regulation > Programmed Cell Death (PCD) system > PCD regulatory factor (PDCD5) (1):
- PGR042G3093

Multi-process regulation > Programmed Cell Death (PCD) system > CPR5-CKI signalling pathway (5):
- PGR044G0041
- PGR044G1405
- PGR102G0173
- PGR102G2181
- PGR119G0321
